Organism: Harpegnathos saltator. Proteins placed by automatic annotation (unreviewed entries).

Sub-pathway: orotate from (S)-dihydroorotate (quinone route)
Step 1 of 1: dihydroorotate dehydrogenase (quinone) (EC 1.3.5.2). Genes: EAI_14276 (E2BRB5)
  (S)-dihydroorotate + a quinone = orotate + a quinol [RHEA:30187]

Not placed at a step:
Member: dihydropyrimidine dehydrogenase (NADP(+)) (EC 1.3.1.2). Genes: EAI_05804 (E2BTD6)
  5,6-dihydrouracil + NADP(+) = uracil + NADPH + H(+) [RHEA:18093]
Other members. Genes: EAI_07165 (E2C625)

Pathway: UMP biosynthesis via de novo pathway (pyrimidine metabolism) in Harpegnathos saltator.
